Cofactor biosyntheses

Organism: Lactuca sativa
Source: Plant Reactome R-LSA-2867929

Inferred computationally, by protein orthology, from the curated rice pathway; names of forms and residue numbers follow that pathway's proteins.

Parent pathway: Metabolism and regulation
Child pathways:
- Ascorbate biosynthesis
- Biotin biosynthesis II
- Chlorophyll a biosynthesis I
- Chlorophyll a biosynthesis II
- Chlorophyll cycle
- Flavin biosynthesis
- Folate polyglutamylation I
- Folate polyglutamylation II
- Gamma-glutamyl cycle
- Glutathione biosynthesis
- Glutathione redox reactions I
- Glutathione redox reactions II
- Methylerythritol phosphate pathway
- NAD biosynthesis I (from aspartate)
- Pantothenate and coenzyme A biosynthesis III
- Pantothenate biosynthesis I
- Pantothenate biosynthesis II
- Pantothenate biosynthesis III
- Phylloquinone biosynthesis
- Pyridoxal 5'-phosphate biosynthesis
- Pyridoxal 5'-phosphate salvage pathway
- Pyridoxamine anabolism
- Tetrahydrofolate biosynthesis I
- Tetrahydrofolate biosynthesis II
- Tetrapyrrole biosynthesis I
- Thiamine biosynthesis
- Vitamin E biosynthesis

Genes (sub-pathways included) (113): gene-LSAT_0X15460, gene-LSAT_0X4201, gene-LSAT_1X20480, gene-LSAT_1X2401, gene-LSAT_1X32701, gene-LSAT_1X39481, gene-LSAT_1X68420, gene-LSAT_1X72861, gene-LSAT_2X101421, gene-LSAT_2X104420, gene-LSAT_2X108040, gene-LSAT_2X117921, gene-LSAT_2X36221, gene-LSAT_2X45600, gene-LSAT_2X52041, gene-LSAT_2X64281, gene-LSAT_2X64341, gene-LSAT_2X84581, gene-LSAT_2X84641, gene-LSAT_2X88561, gene-LSAT_2X94120, gene-LSAT_2X96721, gene-LSAT_2X98360, gene-LSAT_3X123981, gene-LSAT_3X51460, gene-LSAT_3X53701, gene-LSAT_3X54641, gene-LSAT_3X6620, gene-LSAT_3X70920, gene-LSAT_3X79700, gene-LSAT_4X108620, gene-LSAT_4X108640, gene-LSAT_4X108700, gene-LSAT_4X108780, gene-LSAT_4X119160, gene-LSAT_4X124200, gene-LSAT_4X154001, gene-LSAT_4X15461, gene-LSAT_4X154720, gene-LSAT_4X162321, gene-LSAT_4X176921, gene-LSAT_4X30860, gene-LSAT_4X35260, gene-LSAT_4X36200, gene-LSAT_4X63300, gene-LSAT_4X75160, gene-LSAT_4X75261, gene-LSAT_4X79240, gene-LSAT_4X9240, gene-LSAT_4X93741, gene-LSAT_5X10500, gene-LSAT_5X108740, gene-LSAT_5X119401, gene-LSAT_5X121860, gene-LSAT_5X137321, gene-LSAT_5X14440, gene-LSAT_5X14761, gene-LSAT_5X159221, gene-LSAT_5X166481, gene-LSAT_5X184960, gene-LSAT_5X187421, gene-LSAT_5X19701, gene-LSAT_5X45560, gene-LSAT_5X50541, gene-LSAT_5X62040, gene-LSAT_5X85220, gene-LSAT_5X96860, gene-LSAT_6X10901, gene-LSAT_6X11080, gene-LSAT_6X34741, gene-LSAT_6X42781, gene-LSAT_6X6400, gene-LSAT_6X7841, gene-LSAT_6X83601, gene-LSAT_6X84980, gene-LSAT_6X87200, gene-LSAT_6X87220, gene-LSAT_7X102180, gene-LSAT_7X112100, gene-LSAT_7X19661, gene-LSAT_7X5261, gene-LSAT_7X54301, gene-LSAT_7X79100, gene-LSAT_7X89801, gene-LSAT_7X89821, gene-LSAT_7X89841, gene-LSAT_8X101501, gene-LSAT_8X108681, gene-LSAT_8X118500, gene-LSAT_8X120640, gene-LSAT_8X141520, gene-LSAT_8X14661, gene-LSAT_8X154721, gene-LSAT_8X24121, gene-LSAT_8X33320, gene-LSAT_8X37700, gene-LSAT_8X41561, gene-LSAT_8X62240, gene-LSAT_8X80840, gene-LSAT_8X90101, gene-LSAT_8X93841, gene-LSAT_8X94501, gene-LSAT_9X100580, gene-LSAT_9X108200, gene-LSAT_9X109300, gene-LSAT_9X114260, gene-LSAT_9X115140, gene-LSAT_9X116761, gene-LSAT_9X124861, gene-LSAT_9X63441, gene-LSAT_9X63521, gene-LSAT_9X74041, gene-LSAT_9X9840